Rapoport-Luebering glycolytic shunt

Organism: Mus musculus
Source: MouseCyc (gene list; steps from MetaCyc)
The source copy stores no step order; order and directions below are inferred from shared metabolites.

Identifier: PWY-6405
Pathway class: Metabolic Regulator Biosynthesis
Expected taxonomic range: Aves; Mammalia; Dictyosteliida
References: PMID 6030262, 5238982, 18413611, 6285891, 8769125, 8426905, 12124254, 14829

Summary (from the reference record of this pathway):
The Rapoport-Luebering glycolytic shunt, which has been documented in Dictyostelium, birds and mammals, generates and dephosphorylates 2,3-diphospho-D-glycerate (2,3-BPG) [PMID 12124254, 14829].

The enzyme that generates 2,3-BPG is the bifunctional bisphosphoglycerate mutase. The enzyme converts the glycolytic intermediate 1,3-bisphospho-D-glycerate (1,3-BPG) to 2,3-BPG, and also acts as a phosphatase, converting 2,3-BPG to 3-phospho-D-glycerate (3-PG), which then reenters the main glycolytic pathway.

During the standard glycolysis pathway 1,3-BPG is converted to 3-PG in a single step, generating an ATP molecule, and by directing 1,3-BPG to the Rapoport-Luebering shunt the cell gives up the production of this ATP molecule. However, the purpose of this shunt is the production of 2,3-BPG, which is a key regulator in the cell.

First, 2,3-BPG fulfills an essential role in glycolysis by priming the phosphoglycerate mutase reaction that converts 3-PG to 2-phospho-D-glycerate (2-PG) [PMID 8426905]. In addition, 2,3-BPG provides a molecular link between the turnover of phosphorylated inositol derivatives and glycolytic flux, being a regulator of key enzymes such as type I inositol-1,4,5-trisphosphate 5-phosphatase [PMID 6285891] and phosphatidylinositol-3,4,5-trisphosphate 5-phosphatase 1 [PMID 8769125].

Finally, 2,3-BPG is a key regulator of oxygen release from erythrocytes, by preferentially binding to deoxyhemoglobin [PMID 6030262, 5238982].

Recently a new enzyme activity in this pathway has been discovered [PMID 18413611]. 2,3-bisphosphoglycerate 3-phosphatase catalyzes the direct production of 2-PG from 2,3-BPG, bypassing phosphoglycerate mutase. The enzyme that catalyzes this activity, which is encoded by the MINPP1 gene, has been previously known as multiple inositol polyphosphate phosphatase 1, and thus 2,3-bisphosphoglycerate 3-phosphatase is a new activity attributed to it. The enzyme from Dictyostelium discoideum has been characterized, and total activity in erythrocytes was equivalent to the level of the phosphatase activity of 2,3-BPG synthase/2-phosphatase [PMID 18413611].

Reactions in order:
1. 3-phospho-D-glyceroyl phosphate <=> H+ + 2,3-diphospho-D-glycerate (EC 5.4.2.4; BISPHOSPHOGLYCERATE-MUTASE-RXN)
2. 2,3-diphospho-D-glycerate + H2O => 2-phospho-D-glycerate + phosphate (EC 3.1.3.80; RXN-11102)
3. a [protein]-L-histidine + 2,3-diphospho-D-glycerate <=> a [protein]-Nπ-phospho-L-histidine + 3-phospho-D-glycerate (RXN-15511)
   follows step 1

Genes (3): Pgam2, Pgam1, Bpgm
